Protein glycosylation in Agromyces albus

Class: Protein modification. Proteins placed by automatic annotation (unreviewed entries).

Other members. Genes: ESP51_08855 (A0A4Q2L0Q2)
